EMBL GEMs Limnothrix rosea IAM M 220: Glycine and Serine Metabolism
Organism: Limnothrix rosea IAM M 220
5 reactions and 4 genes.
The model file names no subsystems; reactions are grouped by the subsystem or pathway that their identifiers have in BiGG, VMH, KEGG or MetaCyc, so a group may be only a fragment of its pathway.

reaction | equation | compartment | EC | gene rule | PMID
Alanine glyoxylate aminotransferase  irreversible | L-Alanine + Glyoxylate ⇌ Glycine + Pyruvate | cytosol | 2.6.1.44 | WP_075893710.1 | -
Glycine hydroxymethyltransferase, reversible | L-Serine + 5,6,7,8-Tetrahydrofolate ⇌ Glycine + H2O + 5,10-Methylenetetrahydrofolate | cytosol | 2.1.2.1 | WP_075893618.1 | -
Phosphoglycerate dehydrogenase | 3-Phospho-D-glycerate + NAD+ → 3-Phosphohydroxypyruvate + H+ + NADH | cytosol | 1.1.1.95 | WP_075894100.1 | -
Phosphoserine transaminase | 3-Phosphohydroxypyruvate + L-Glutamate → 2-Oxoglutarate + O-Phospho-L-serine | cytosol | 2.6.1.52 | - | -
L-serine deaminase | L-Serine → Ammonium + Pyruvate | cytosol | 4.3.1.19 | WP_075891078.1 | -

Genes: WP_075893710.1, WP_075893618.1, WP_075894100.1, WP_075891078.1